A KEGG organism pathway
Organism: Streptomyces albireticuli (Prokaryotes > Bacteria > Actinomycetota > Streptomyces)
Projected from a reference pathway through KEGG orthologs, so not all of it need apply to this organism.

## Reactions
L-4-Hydroxyphenylglycine + L-Arginine + L-Serine => Nocardicin G. 5 ATP + 3 L-4-Hydroxyphenylglycine + L-Arginine + L-Serine + H2O <=> 5 AMP + 5 Diphosphate + Nocardicin G + L-4-Hydroxyphenylglycyl-L-arginine (R10880). Catalysed by MbtH protein: mbtH (SMD11_0621), SMD11_0928, mbtH (SMD11_1380), mbtH (SMD11_6084), mbtH (SMD11_6688).
L-Aspartate => 4-Phospho-L-aspartate. ATP + L-Aspartate <=> ADP + 4-Phospho-L-aspartate (R00480, EC 2.7.2.4). Catalysed by aspartate kinase: lysC (SMD11_3178).
Sulfate => Adenylyl sulfate. ATP + Sulfate <=> Diphosphate + Adenylyl sulfate (R00529, EC 2.7.7.4). Catalysed by bifunctional enzyme CysN/CysC: cysNC (SMD11_1682); sulfate adenylyltransferase subunit 1: cysN (SMD11_1484), cysN (SMD11_6713); sulfate adenylyltransferase subunit 2: cysD (SMD11_1483), cysD (SMD11_1683), cysD (SMD11_6712).
Pyruvate + L-Aspartate 4-semialdehyde => (2S,4S)-4-Hydroxy-2,3,4,5-tetrahydrodipicolinate. L-Aspartate 4-semialdehyde + Pyruvate <=> (2S,4S)-4-Hydroxy-2,3,4,5-tetrahydrodipicolinate + H2O (R10147, EC 4.3.3.7). Catalysed by 4-hydroxy-tetrahydrodipicolinate synthase: SMD11_0606, dapA (SMD11_1133), dapA (SMD11_1614), dapA (SMD11_1859), dapA (SMD11_5120).
(2S,4S)-4-Hydroxy-2,3,4,5-tetrahydrodipicolinate => 2,3,4,5-Tetrahydrodipicolinate. 2,3,4,5-Tetrahydrodipicolinate + NAD+ + H2O <=> (2S,4S)-4-Hydroxy-2,3,4,5-tetrahydrodipicolinate + NADH + H+ (R04198, EC 1.17.1.8). Catalysed by 4-hydroxy-tetrahydrodipicolinate reductase: dapB (SMD11_1864).
(2S,4S)-4-Hydroxy-2,3,4,5-tetrahydrodipicolinate => 2,3,4,5-Tetrahydrodipicolinate. 2,3,4,5-Tetrahydrodipicolinate + NADP+ + H2O <=> (2S,4S)-4-Hydroxy-2,3,4,5-tetrahydrodipicolinate + NADPH + H+ (R04199, EC 1.17.1.8). Catalysed by 4-hydroxy-tetrahydrodipicolinate reductase: dapB.

## Other genes on the map
asd (SMD11_3177): aspartate-semialdehyde dehydrogenase [K00133; EC 1.2.1.11]
asd (SMD11_4491): aspartate-semialdehyde dehydrogenase [K00133; EC 1.2.1.11]

This pathway is Monobactam biosynthesis - Streptomyces albireticuli.
KEGG pathway salj00261
Class: Metabolism > Biosynthesis of other secondary metabolites
